Organism: Malus domestica
Source: MapMan bin assignment (PLAZA 5.0)

1-deoxy-d-xylulose import (4):
MD02G1233400 MD07G1080200 MD08G1210700 MD15G1398600

1-deoxy-D-xylulose synthase (6):
MD08G1142600, MD15G1119100, MD15G1309900, MD16G1177200, MD01G1041300, MD13G1175400

1-deoxy-D-xylulose reductase (2):
MD06G1174000, MD14G1180500

4-diphosphocytidyl-2-C-methyl-D-erythritol synthase (2):
MD08G1249400, MD15G1444200

4-diphosphocytidyl-2-C-methyl-D-erythritol kinase (1):
MD03G1163100

2-C-methyl-D-erythritol 2,4-cyclodiphosphate synthase (2):
MD14G1111600, MD06G1090700

4-hydroxy-3-methylbut-2-enyl diphosphate synthase (2):
MD11G1135000, MD03G1117300

4-hydroxy-3-methylbut-2-enyl diphosphate reductase (2):
MD05G1071900 MD10G1082800

MapMan bin: Secondary metabolism > terpenoids > methylerythritol phosphate (MEP) pathway
Identifier: 9.1.2
Parent bin: Secondary metabolism > terpenoids
Child terms with annotated genes: Secondary metabolism > terpenoids > methylerythritol phosphate (MEP) pathway > 1-deoxy-d-xylulose 5-phosphate import (4); Secondary metabolism > terpenoids > methylerythritol phosphate (MEP) pathway > 1-deoxy-D-xylulose 5-phosphate synthase (DXS) (6); Secondary metabolism > terpenoids > methylerythritol phosphate (MEP) pathway > 1-deoxy-D-xylulose 5-phosphate reductase (DXR) (2); Secondary metabolism > terpenoids > methylerythritol phosphate (MEP) pathway > 4-diphosphocytidyl-2-C-methyl-D-erythritol synthase (2); Secondary metabolism > terpenoids > methylerythritol phosphate (MEP) pathway > 4-diphosphocytidyl-2-C-methyl-D-erythritol kinase (1); Secondary metabolism > terpenoids > methylerythritol phosphate (MEP) pathway > 2-C-methyl-D-erythritol 2,4-cyclodiphosphate synthase (2); Secondary metabolism > terpenoids > methylerythritol phosphate (MEP) pathway > 4-hydroxy-3-methylbut-2-enyl diphosphate synthase (2); Secondary metabolism > terpenoids > methylerythritol phosphate (MEP) pathway > 4-hydroxy-3-methylbut-2-enyl diphosphate reductase (2)
